Serine biosynthesis in archaeon bin779

Genome GCA_020355185.1 (Other_Archaea); 2 of 4 orthologous groups present.

- SerB, Phosphoserine phosphatase (COG0560; EC 3.1.3.3): JSV92_04815 (UCG95333.1, 239 aa)
  (1) O-phospho-L-serine + H2O = L-serine + phosphate. (2) O-phospho-D-serine + H2O = D-serine + phosphate
- GlyA, Glycine/serine hydroxymethyltransferase (COG0112; EC 2.1.2.1): JSV92_04100 (UCG95944.1, 415 aa)
  (6R)-5,10-methylene-5,6,7,8-tetrahydrofolate + glycine + H2O = (6S)-5,6,7,8-tetrahydrofolate + L-serine
Not found in this genome: SerA (COG0111), SerC (COG1932)
